Organism: Brachypodium distachyon
Source: MapMan bin assignment (PLAZA 5.0)

Genes assigned to this bin (2):
- LOC100821332 (glyoxylate/succinic semialdehyde reductase 1)
- LOC100843460 (glyoxylate/succinic semialdehyde reductase 2, chloroplastic)

MapMan bin: Amino acid metabolism > degradation > gamma-aminobutyrate (GABA) > gamma-hydroxybutyrate formation > bifunctional gamma-hydroxybutyrate dehydrogenase and glyoxylate reductase
Identifier: 4.2.2.3.1
Parent bin: Amino acid metabolism > degradation > gamma-aminobutyrate (GABA) > gamma-hydroxybutyrate formation
